EMBL GEMs Microbulbifer mangrovi DD 13: Reactions with no subsystem
Organism: Microbulbifer mangrovi DD 13
16 reactions and 13 genes.

- H+ + NADH + Ammonium + Pyruvate → L-Alanine + H2O + NAD+ in the cytosol. L-alanine dehydrogenase (EC 1.4.1.1), encoded by WP_078084912.1.
- 0.000215957 10-Formyltetrahydrofolate + 0.497466 L-Alanine + 0.000215957 S-Adenosyl-L-methionine + 0.286451 L-Arginine + 0.233442 L-Asparagine + 0.233442 L-Aspartate + 52.4155 ATP + 0.00504062 Calcium + 0.00504062 Chloride + 0.000557809 CoA + 9.68419e-05 Co2+ + 0.129292 CTP + 0.000686609 Cu2+ + 0.0886878 L-Cysteine + 0.0253397 DATP + 0.0261638 DCTP + 0.0261638 DGTP + 0.0253397 DTTP + 0.000215957 FAD + 0.00650293 Fe2+ + 0.00756142 Fe3+ + 0.254849 L-Glutamine + 0.254849 L-Glutamate + 0.59329 Glycine + 0.208303 GTP + 47.0666 H2O + 0.0917461 L-Histidine + 0.281354 L-Isoleucine + 0.189029 Potassium + 0.436303 L-Leucine + 0.332324 L-Lysine + 0.148832 L-Methionine + 0.00840103 Magnesium + 0.000215957 5,10-Methylenetetrahydrofolate + 0.000669178 Mn2+ + 9.68419e-05 Menaquinol 8 + 0.00177318 NAD+ + 0.000432883 NADP+ + 0.179414 L-Phenylalanine + 0.214074 L-Proline + 0.000215957 Pyridoxal 5'-phosphate + 0.000215957 Riboflavin + 0.208977 L-Serine + 0.004201 Sulfate + 0.000215957 5,6,7,8-Tetrahydrofolate + 0.000215957 Thiamine diphosphate + 0.245675 L-Threonine + 0.0550478 L-Tryptophan + 0.133541 L-Tyrosine + 0.0968419 Undecaprenyl-diphospho-N-acetylmuramoyl-(N-acetylglucosamine)-L-ala-D-glu-meso-2,6-diaminopimeloyl-D-ala-D-ala + 0.139553 UTP + 0.409798 L-Valine + 0.000330231 Zinc → 52.2462 ADP + 52.2462 H+ + 52.242 Phosphate + 0.749462 Diphosphate in the cytosol. Biomass reaction, no gene assigned.
- NAD+ + 1-Propanol ⇌ H+ + NADH + Propanal in the cytosol. Alcohol dehydrogenase (propanol) (EC 1.1.1.202), encoded by WP_078085764.1.
- O-Acetyl-L-serine + Thiosulfate → Acetate + S-Sulfo-L-cysteine in the cytosol. CYSS2 (EC 2.5.1.47), encoded by WP_078084260.1.
- Reduced FMN + NADP+ → FMN + H+ + NADPH in the cytosol. NAD(P)H-flavin oxidoreductase (EC 1.5.1.39), encoded by WP_078083577.1.
- H+ + NADPH + Flavodoxin (oxidized) - obsolete → NADP+ + Flavodoxin (reduced) - obsolete in the cytosol. Flavodoxin reductase (NADPH) (EC 1.19.1.1, 1.19.1.), encoded by (WP_078082922.1 and WP_078083498.1) or (WP_078083498.1 and WP_078083945.1).
- Glutaredoxin (oxidized) + 2 Reduced glutathione → Glutaredoxin (reduced) + Oxidized glutathione in the cytosol. Glutaredoxin reductase (EC 1.8.4.2), encoded by WP_078084413.1 or WP_078085447.1.
- Oxidized glutathione + 2 H2O ⇌ 2 Reduced glutathione + Hydrogen peroxide in the extracellular space. Glutathione peroxidase, encoded by WP_078083051.1.
- 3-Oxohexanoyl-CoA + CoA → Acetyl-CoA + Butanoyl-CoA in the cytosol. 3-ketoacyl-CoA thiolase (EC 2.3.1.9), encoded by WP_078083770.1 or WP_078085705.1.
- Acetoacetyl-CoA + Acetyl-CoA + H2O → CoA + H+ + Hydroxymethylglutaryl CoA in the cytosol. Hydroxymethylglutaryl CoA synthase (ir) (EC 2.3.3.10), no gene assigned.
- 3-Oxooctanoyl-CoA + CoA → Acetyl-CoA + Hexanoyl-CoA (n-C6:0CoA) in the cytosol. 3-ketoacyl-CoA thiolase (EC 2.3.1.9), encoded by WP_078083770.1.
- 3-Oxodecanoyl-CoA + CoA → Acetyl-CoA + Octanoyl-CoA (n-C8:0CoA) in the cytosol. 3-ketoacyl-CoA thiolase (EC 2.3.1.9), encoded by WP_078083770.1.
- 3-Oxododecanoyl-CoA + CoA → Acetyl-CoA + Decanoyl-CoA (n-C10:0CoA) in the cytosol. 3-ketoacyl-CoA thiolase (EC 2.3.1.9), encoded by WP_078083770.1.
- 3-Oxotetradecanoyl-CoA + CoA → Acetyl-CoA + Dodecanoyl-CoA (n-C12:0CoA) in the cytosol. 3-ketoacyl-CoA thiolase (EC 2.3.1.9), encoded by WP_078083770.1.
- 3-Oxohexadecanoyl-CoA + CoA → Acetyl-CoA + Tetradecanoyl-CoA (n-C14:0CoA) in the cytosol. 3-ketoacyl-CoA thiolase (EC 2.3.1.9), encoded by WP_078083770.1.
- D-Fructose → D-Glucose in the cytosol. Xylose isomerase (EC 5.3.1.5), encoded by WP_078082724.1.